A KEGG organism pathway
Organism: Candidatus Nitrosocaldus cavascurensis (Prokaryotes > Archaea > Nitrososphaerota > Nitrosocaldus)
Derived from the reference map by orthology, which does not show that the pathway is active here.

[Interactions and regulation (reference wiring, genes placed by orthology)]
The complex of NCAV_1355 [cheA] + NCAV_1358 [cheW] activates cheY and cheB by phosphorylation.

[Genes]
ytsJ (NCAV_0375): malate dehydrogenase (oxaloacetate-decarboxylating) [K00027; EC 1.1.1.38]
cheR (NCAV_1364): chemotaxis protein methyltransferase CheR [K00575; EC 2.1.1.80]
NCAV_0087: acetoacetyl-CoA thiolase [K00626; EC 2.3.1.9]
NCAV_0658: Acetyl-CoA acetyltransferase [K00626; EC 2.3.1.9]
citE (NCAV_0053): citrate lyase subunit beta / citryl-CoA lyase [K01644; EC 4.1.3.34]
glnA (NCAV_1792): glutamine synthetase [K01915; EC 6.3.1.2]
sphX (NCAV_1707): phosphate transport system substrate-binding protein [K02040]
NCAV_1355: two-component system, chemotaxis family, sensor kinase CheA [K03407; EC 2.7.13.3]
NCAV_1358: purine-binding chemotaxis protein CheW [K03408]
cheB (NCAV_1356): two-component system, chemotaxis family, protein-glutamate methylesterase/glutaminase [K03412; EC 3.1.1.61, 3.5.1.44]
cheY (NCAV_1357): two-component system, chemotaxis family, chemotaxis protein CheY [K03413]
NCAV_1701: nitrogen regulatory protein P-II 1 [K04751]
glnB (NCAV_1724): nitrogen regulatory protein P-II 1 [K04751]
flaB (NCAV_1371): archaeal flagellin FlaB [K07325]
flaH (NCAV_1367): archaeal flagellar protein FlaH [K07331]
NCAV_1338: archaeal flagellar protein FlaI [K07332]
flaI (NCAV_1366): archaeal flagellar protein FlaI [K07332]

The pathway described above: Two-component system - Candidatus Nitrosocaldus cavascurensis
KEGG pathway ncv02020
Class: Environmental Information Processing > Signal transduction
